Protein biosynthesis > ribosome biogenesis > large ribosomal subunit (LSU) > LSU proteome > component RPP3
Cucumis sativus, MapMan bin assignment (MapMan store resource 536)

Identifier: 17.1.2.1.48
Parent bin: Protein biosynthesis > ribosome biogenesis > large ribosomal subunit (LSU) > LSU proteome

Genes assigned to this bin (1):
- csav3_2g008580
